Organism: Flavobacterium suncheonense GH29-5 = DSM 17707. Proteins placed by automatic annotation (unreviewed entries).

Sub-pathway: D-glyceraldehyde 3-phosphate and beta-D-fructose 6-phosphate from D-ribose 5-phosphate and D-xylulose 5-phosphate (non-oxidative stage)
Step 2 of 3: transaldolase (EC 2.2.1.2). Genes: tal (Q764_13050, A0A0A2MFX4)
  D-sedoheptulose 7-phosphate + D-glyceraldehyde 3-phosphate = D-erythrose 4-phosphate + beta-D-fructose 6-phosphate [RHEA:17053]

Pathway: pentose phosphate pathway (carbohydrate degradation) in Flavobacterium suncheonense GH29-5 = DSM 17707.
